Lysine biosynthesis - Cereibacter azotoformans
KEGG pathway cazt00300
Organism: Cereibacter azotoformans (Prokaryotes > Bacteria > Alphaproteobacteria > Cereibacter)
Genes are placed on KEGG's reference pathway by orthology. The organism may not use every step.
Class: Metabolism > Amino acid metabolism

Lysine biosynthesis, succinyl-DAP pathway, aspartate => lysine (module M00016, complete in this genome)
1) L-Aspartate => 4-Phospho-L-aspartate. ATP + L-Aspartate <=> ADP + 4-Phospho-L-aspartate (R00480, EC 2.7.2.4). Catalysed by aspartate kinase: LV780_02900.
2) 4-Phospho-L-aspartate => L-Aspartate 4-semialdehyde. L-Aspartate 4-semialdehyde + Orthophosphate + NADP+ <=> 4-Phospho-L-aspartate + NADPH + H+ (R02291, EC 1.2.1.11). Catalysed by aspartate-semialdehyde dehydrogenase: LV780_00165.
3) L-Aspartate 4-semialdehyde => (2S,4S)-4-Hydroxy-2,3,4,5-tetrahydrodipicolinate. L-Aspartate 4-semialdehyde + Pyruvate <=> (2S,4S)-4-Hydroxy-2,3,4,5-tetrahydrodipicolinate + H2O (R10147, EC 4.3.3.7). Catalysed by 4-hydroxy-tetrahydrodipicolinate synthase: dapA (LV780_00550), LV780_09105.
4) (2S,4S)-4-Hydroxy-2,3,4,5-tetrahydrodipicolinate => 2,3,4,5-Tetrahydrodipicolinate. 2,3,4,5-Tetrahydrodipicolinate + NAD+ + H2O <=> (2S,4S)-4-Hydroxy-2,3,4,5-tetrahydrodipicolinate + NADH + H+ (R04198, EC 1.17.1.8). Catalysed by 4-hydroxy-tetrahydrodipicolinate reductase: dapB (LV780_13265). Alternatively: 2,3,4,5-Tetrahydrodipicolinate + NADP+ + H2O <=> (2S,4S)-4-Hydroxy-2,3,4,5-tetrahydrodipicolinate + NADPH + H+ (R04199, EC 1.17.1.8). Catalysed by 4-hydroxy-tetrahydrodipicolinate reductase: dapB.
5) 2,3,4,5-Tetrahydrodipicolinate => N-Succinyl-2-L-amino-6-oxoheptanedioate. Succinyl-CoA + 2,3,4,5-Tetrahydrodipicolinate + H2O <=> CoA + N-Succinyl-2-L-amino-6-oxoheptanedioate (R04365, EC 2.3.1.117). Catalysed by 2,3,4,5-tetrahydropyridine-2,6-dicarboxylate N-succinyltransferase: dapD (LV780_00225).
6) N-Succinyl-2-L-amino-6-oxoheptanedioate <=> N-Succinyl-LL-2,6-diaminoheptanedioate. N-Succinyl-LL-2,6-diaminoheptanedioate + 2-Oxoglutarate <=> N-Succinyl-2-L-amino-6-oxoheptanedioate + L-Glutamate (R04475, EC 2.6.1.17). Catalysed by acetylornithine/N-succinyldiaminopimelate aminotransferase: LV780_12100.
7) N-Succinyl-LL-2,6-diaminoheptanedioate => LL-2,6-Diaminoheptanedioate. N-Succinyl-LL-2,6-diaminoheptanedioate + H2O <=> Succinate + LL-2,6-Diaminoheptanedioate (R02734, EC 3.5.1.18). Catalysed by succinyl-diaminopimelate desuccinylase: dapE (LV780_00235), LV780_11415.
8) LL-2,6-Diaminoheptanedioate <=> meso-2,6-Diaminoheptanedioate (R02735, EC 5.1.1.7). Catalysed by diaminopimelate epimerase: dapF (LV780_12975).
9) meso-2,6-Diaminoheptanedioate => L-Lysine. meso-2,6-Diaminoheptanedioate <=> L-Lysine + CO2 (R00451, EC 4.1.1.20). Catalysed by diaminopimelate decarboxylase: lysA (LV780_11180).

Further reactions
N6-(L-1,3-Dicarboxypropyl)-L-lysine <=> L-Lysine. N6-(L-1,3-Dicarboxypropyl)-L-lysine + NAD+ + H2O <=> L-Lysine + 2-Oxoglutarate + NADH + H+ (R00715, EC 1.5.1.7). Catalysed by saccharopine dehydrogenase (NAD+, L-lysine forming): LV780_13175.
meso-2,6-Diaminoheptanedioate => UDP-N-acetylmuramoyl-L-alanyl-gamma-D-glutamyl-meso-2,6-diaminopimelate. ATP + UDP-N-acetylmuramoyl-L-alanyl-D-glutamate + meso-2,6-Diaminoheptanedioate <=> ADP + Orthophosphate + UDP-N-acetylmuramoyl-L-alanyl-gamma-D-glutamyl-meso-2,6-diaminopimelate (R02788, EC 6.3.2.13). Catalysed by UDP-N-acetylmuramoyl-L-alanyl-D-glutamate--2,6-diaminopimelate ligase: LV780_03155.
UDP-N-acetylmuramoyl-L-alanyl-gamma-D-glutamyl-meso-2,6-diaminopimelate => UDP-N-acetylmuramoyl-L-alanyl-D-glutamyl-6-carboxy-L-lysyl-D-alanyl-D-alanine. ATP + UDP-N-acetylmuramoyl-L-alanyl-gamma-D-glutamyl-meso-2,6-diaminopimelate + D-Alanyl-D-alanine <=> ADP + Orthophosphate + UDP-N-acetylmuramoyl-L-alanyl-D-glutamyl-6-carboxy-L-lysyl-D-alanyl-D-alanine (R04617, EC 6.3.2.10). Catalysed by UDP-N-acetylmuramoyl-tripeptide--D-alanyl-D-alanine ligase: murF (LV780_03160).
L-Homoserine <=> L-Aspartate 4-semialdehyde. L-Homoserine + NAD+ <=> L-Aspartate 4-semialdehyde + NADH + H+ (R01773, EC 1.1.1.3). Catalysed by homoserine dehydrogenase: LV780_03450.
L-Homoserine <=> L-Aspartate 4-semialdehyde. L-Homoserine + NADP+ <=> L-Aspartate 4-semialdehyde + NADPH + H+ (R01775, EC 1.1.1.3). Catalysed by homoserine dehydrogenase: LV780_03450.

Modules complete in this genome
Lysine biosynthesis, succinyl-DAP pathway, aspartate => lysine (M00016)
